pyrimidine ribonucleosides salvage I

Organism: Brassica rapa FPsc
Source: Brapa_fpscCyc enzyme list, placed on PMN pathways by enzyme name (computationally predicted pathway/genome database)

Identifier: PWY-7193
Pathway class: Pyrimidine Nucleotide Salvage
Part of: superpathway of pyrimidine ribonucleosides salvage
Linked pathways: CMP -> CMP phosphorylation; UMP -> UTP and CTP de novo biosynthesis
Evidence in the reference record: experimental

Summary (from the reference record of this pathway):
General Background The essential ribonucleoside triphosphates (UTP and CTP) can be synthesized either de novo (see superpathway of pyrimidine ribonucleotides de novo biosynthesis) or by utilizing free pyrimidine bases (uracil and cytosine) or their nucleosides (uridine and cytidine) by importing them from the environment. Both free bases and nucleosides can be imported into the cell by specialized transporters [PMID 8982282, 22616996, 22857534]. On the other hand, nucleotides (which are phosphorylated) can not be imported due to their negative charge, and thus can not be salvaged from the environment. Salvage is very important for many types of organisms and cells. Studies with the plant Arabidopsis thaliana showed that uracil salvage is necessary for early development [PMID 19563437] and that uridine salvage plays a crucial role in photoassimilate allocation and partioning [PMID 21828290]. The inability to salvage uracil caused a light-dependent dramatic pale-green to albino phenotype, dwarfism and the inability to produce viable progeny in loss-of-function mutants [PMID 19563437]. In mammals it is generally accepted that only the liver and kidney maintain de novo pyrimidine and purine synthesis, and supply other tissues and organs, including the brain, with pyrimidine nucleosides (mainly uridine) and purine nucleosides and bases for nucleotide synthesis [PMID 11782482, 15772079, 16769123]. Any of the pyrimidine bases and pyrimidine nucleosides can in theory serve as a total source of pyrimidine for ribonucleoside triphosphates biosynthesis (and subsequently for deoxyribonucleoside triphosphates synthesis). It is well documented that yeast prefer to salvage nucleobases, while animals prefer the salvage of nucleosides. About This Pathway The key enzyme in this salvage pathway is uridine-cytidine kinase (also known as uridine kinase, EC 2.7.1.48). This enzyme catalyzes the phosphorylation of the nucleosides uridine and cytidine to their monophosphate forms. The enzyme is found in archaea, bacteria, fungi, plants and animals, although some differences exists among the enzymes. For example, the enzyme from Escherichia coli prefers GTP as the phosphate donor [PMID 211379], while the mammalian enzyme prefers ATP. The enzymes from Arabidopsis thaliana are dual-domain proteins, with the second domain resembling EC 2.4.2.9, uracil phosphoribosyltransferase, although they were shown to lack such activity [PMID 19563437]. Another enzyme that participates in the salvage of nucleosides is cytidine deaminase (EC 3.5.4.5). It has been shown in Escherichia coli that exogenously supplied cytidine is not directly converted to CMP. Instead, a very active cytidine deaminase converts it rapidly to uridine, which is phosphorylated to UMP, and eventually converted to UTP and CTP. However, exogenously supplied cytidine will be phosphorylated to CMP if cytidine deaminase is blocked by mutation. This pathway was shown to be the exclusive pyrimidine ribonucleoside salvage pathway operating in potato tubers [PMID 12244448].

Steps:
1. H+ + H2O + cytidine => uridine + ammonium (EC 3.5.4.5; CYTIDEAM2-RXN)
   enzyme: cytidine deaminase, encoded by Brara.G00073, Brara.A02331, Brara.K00885, Brara.K00886
2. uridine + ATP => H+ + UMP + ADP (EC 2.7.1.48; URIDINEKIN-RXN)
   enzyme: uridine kinase, encoded by Brara.K00223, Brara.F03227, Brara.H02126, Brara.H00027, Brara.B03277, Brara.B03275, Brara.B02074, Brara.B03046, Brara.J01038, Brara.J00154, Brara.A01640, Brara.D01105, Brara.I00290
3. cytidine + ATP => CMP + ADP + H+ (EC 2.7.1.48, 2.7.1.213; CYTIKIN-RXN)
   no enzyme is linked to this step in the database

Genes (17): Brara.G00073, Brara.A02331, Brara.K00885, Brara.K00886, Brara.K00223, Brara.F03227, Brara.H02126, Brara.H00027, Brara.B03277, Brara.B03275, Brara.B02074, Brara.B03046, Brara.J01038, Brara.J00154, Brara.A01640, Brara.D01105, Brara.I00290
